A KEGG organism pathway
Organism: Methylorubrum populi (Prokaryotes > Bacteria > Alphaproteobacteria > Methylorubrum)
Derived from the reference map by orthology, which does not show that the pathway is active here.

Reaction sequence 1:
Step 1: Glycine => L-Serine. 5,10-Methylenetetrahydrofolate + Glycine + H2O <=> Tetrahydrofolate + L-Serine (R00945, EC 2.1.2.1). Catalysed by glycine hydroxymethyltransferase: Mpop_3366.
Step 2: L-Serine => Hydroxypyruvate. L-Serine + Glyoxylate <=> Hydroxypyruvate + Glycine (R00588, EC 2.6.1.45). Catalysed by alanine-glyoxylate transaminase / serine-glyoxylate transaminase / serine-pyruvate transaminase: Mpop_1747, Mpop_4717.
Step 3: Hydroxypyruvate => D-Glycerate. D-Glycerate + NAD+ <=> Hydroxypyruvate + NADH + H+ (R01388, EC 1.1.1.29). Catalysed by glycerate dehydrogenase: Mpop_1748.
Step 4: D-Glycerate => 2-Phospho-D-glycerate. D-Glycerate + ATP <=> 2-Phospho-D-glycerate + ADP (R08572, EC 2.7.1.165). Catalysed by glycerate 2-kinase: Mpop_2869, Mpop_4659.
Step 5: 2-Phospho-D-glycerate <=> Phosphoenolpyruvate. 2-Phospho-D-glycerate <=> Phosphoenolpyruvate + H2O (R00658, EC 4.2.1.11). Catalysed by enolase 1/2/3: Mpop_2907.
Step 6: Phosphoenolpyruvate => Oxaloacetate. Orthophosphate + Oxaloacetate <=> H2O + Phosphoenolpyruvate + CO2 (R00345, EC 4.1.1.31). Catalysed by phosphoenolpyruvate carboxylase: Mpop_1753, Mpop_5046.
Step 7: Oxaloacetate => (S)-Malate. (S)-Malate + NAD+ <=> Oxaloacetate + NADH + H+ (R00342, EC 1.1.1.37). Catalysed by malate dehydrogenase: Mpop_1587.
Step 8: (S)-Malate => L-Malyl-CoA. ATP + (S)-Malate + CoA <=> ADP + Orthophosphate + L-Malyl-CoA (R01256, EC 6.2.1.9). Catalysed by malate-CoA ligase subunit alpha: Mpop_1752; malate-CoA ligase subunit beta: Mpop_1751.
Step 9: L-Malyl-CoA => Glyoxylate. L-Malyl-CoA <=> Acetyl-CoA + Glyoxylate (R00473, EC 4.1.3.24). Catalysed by malyl-CoA/(S)-citramalyl-CoA lyase: Mpop_1754, Mpop_4390.
Step 10: Glyoxylate => Glycine. Reaction R00588 (Mpop_1747, Mpop_4717), as in step 2 of reaction sequence 1.

Reaction sequence 2:
Step 1: 3-Phospho-D-glycerate => 3-Phosphonooxypyruvate. 3-Phospho-D-glycerate + NAD+ <=> 3-Phosphonooxypyruvate + NADH + H+ (R01513, EC 1.1.1.95). Catalysed by D-3-phosphoglycerate dehydrogenase / 2-oxoglutarate reductase: Mpop_0639, Mpop_2979.
Step 2: 3-Phosphonooxypyruvate => O-Phospho-L-serine. O-Phospho-L-serine + 2-Oxoglutarate <=> 3-Phosphonooxypyruvate + L-Glutamate (R04173, EC 2.6.1.52). Catalysed by phosphoserine aminotransferase: Mpop_0638.
Step 3: O-Phospho-L-serine => L-Serine. O-Phospho-L-serine + H2O <=> L-Serine + Orthophosphate (R00582, EC 3.1.3.3). Catalysed by phosphoserine phosphatase: Mpop_2777.

Reaction sequence 3 (genes listed for only part of it):
Step 1: D-Glyceraldehyde 3-phosphate => (5-Formylfuran-3-yl)methyl phosphate. (5-Formylfuran-3-yl)methyl phosphate + Orthophosphate + 2 H2O <=> 2 D-Glyceraldehyde 3-phosphate (R10935, EC 4.2.3.153). Catalysed by (5-formylfuran-3-yl)methyl phosphate synthase: Mpop_1795.
Step 2: (5-Formylfuran-3-yl)methyl phosphate => [5-(Aminomethyl)furan-3-yl]methyl phosphate. Reaction R11038. No gene is listed for this step.
Step 3: [5-(Aminomethyl)furan-3-yl]methyl phosphate => [5-(Aminomethyl)furan-3-yl]methyl diphosphate. [5-(Aminomethyl)furan-3-yl]methyl phosphate + ATP <=> [5-(Aminomethyl)furan-3-yl]methyl diphosphate + ADP (R11039, EC 2.7.4.31). Catalysed by 5-(aminomethyl)-3-furanmethanol phosphate kinase: Mpop_1794.
Step 4: New starting compound: L-Tyrosine => Tyramine. Reaction R00736. No gene is listed for this step.
Step 5: Tyramine => gamma-Glutamyltyramine. Reaction R10902. No gene is listed for this step.
Step 6: [5-(Aminomethyl)furan-3-yl]methyl diphosphate + gamma-Glutamyltyramine => (4-{4-[2-(gamma-L-Glutamylamino)ethyl]phenoxymethyl}furan-2-yl)methanamine. [5-(Aminomethyl)furan-3-yl]methyl diphosphate + gamma-Glutamyltyramine <=> (4-{4-[2-(gamma-L-Glutamylamino)ethyl]phenoxymethyl}furan-2-yl)methanamine + Diphosphate (R11040, EC 2.5.1.131). Catalysed by (4-(4-[2-(gamma-L-glutamylamino)ethyl]phenoxymethyl)furan-2-yl)methanamine synthase: Mpop_1787.

Reaction sequence 4 (genes listed for only part of it):
Step 1: Formaldehyde => Glycerone. Reaction R01440. No gene is listed for this step.
Step 2: Glycerone => Glycerone phosphate. Reaction R01011. No gene is listed for this step.
Step 3: Glycerone phosphate <=> D-Fructose 1,6-bisphosphate. D-Fructose 1,6-bisphosphate <=> Glycerone phosphate + D-Glyceraldehyde 3-phosphate (R01068, EC 4.1.2.13). Catalysed by fructose-bisphosphate aldolase, class II: Mpop_2325.
Step 4: D-Fructose 1,6-bisphosphate => D-Fructose 6-phosphate. D-Fructose 1,6-bisphosphate + H2O <=> D-Fructose 6-phosphate + Orthophosphate (R00762, EC 3.1.3.11). Catalysed by fructose-1,6-bisphosphatase I: Mpop_0919; fructose-1,6-bisphosphatase II / sedoheptulose-1,7-bisphosphatase: Mpop_1921.

Further reactions:
  CO2 => Formylmethanofuran. Formylmethanofuran + 2 Oxidized ferredoxin + H2O <=> Methanofuran + 2 Reduced ferredoxin + CO2 + 2 H+ (R03015, EC 1.2.7.12). Catalysed by formylmethanofuran dehydrogenase subunit A: Mpop_1777; formylmethanofuran dehydrogenase subunit B: Mpop_1778; formylmethanofuran dehydrogenase subunit C: Mpop_1775.
  Formylmethanofuran => 5-Formyl-5,6,7,8-tetrahydromethanopterin. Formylmethanofuran + 5,6,7,8-Tetrahydromethanopterin <=> Methanofuran + 5-Formyl-5,6,7,8-tetrahydromethanopterin (R03390, EC 2.3.1.101). Catalysed by formylmethanofuran--tetrahydromethanopterin N-formyltransferase: Mpop_1776.
  5-Formyl-5,6,7,8-tetrahydromethanopterin <=> 5,10-Methenyltetrahydromethanopterin. 5,10-Methenyltetrahydromethanopterin + H2O <=> 5-Formyl-5,6,7,8-tetrahydromethanopterin + H+ (R03464, EC 3.5.4.27). Catalysed by methenyltetrahydromethanopterin cyclohydrolase: Mpop_1782.
  Acetate <=> Acetyl phosphate. ATP + Acetate <=> ADP + Acetyl phosphate (R00315, EC 2.7.2.1). Catalysed by acetate kinase: Mpop_0534.
  Acetate <=> Acetyl-CoA. ATP + Acetate + CoA <=> AMP + Diphosphate + Acetyl-CoA (R00235, EC 6.2.1.1). Catalysed by acetyl-CoA synthetase: Mpop_2494, Mpop_4946.
  (2R)-3-Sulfolactate => 3-Sulfopyruvate. (2R)-3-Sulfolactate + NAD+ <=> 3-Sulfopyruvate + NADH + H+ (R07136, EC 1.1.1.37). Catalysed by malate dehydrogenase: Mpop_1587.
  3-Sulfopyruvate => Sulfoacetaldehyde. 3-Sulfopyruvate <=> Sulfoacetaldehyde + CO2 (R05774, EC 4.1.1.79). Catalysed by sulfopyruvate decarboxylase subunit alpha: Mpop_1238; sulfopyruvate decarboxylase subunit beta: Mpop_1237.
  Methanol => Formaldehyde. Methanol + 2 Ferricytochrome cL <=> Formaldehyde + 2 Ferrocytochrome cL + 2 H+ (R01146, EC 1.1.2.10, 1.1.2.7). Catalysed by methanol dehydrogenase (cytochrome c) subunit 1: Mpop_4632; methanol dehydrogenase (cytochrome c) subunit 2: Mpop_4629; lanthanide-dependent methanol dehydrogenase: Mpop_1761.
  L-Serine => 5,10-Methylenetetrahydromethanopterin. L-Serine + 5,6,7,8-Tetrahydromethanopterin <=> 5,10-Methylenetetrahydromethanopterin + Glycine + H2O (R09099, EC 2.1.2.1). Catalysed by glycine hydroxymethyltransferase: Mpop_3366.
  5,10-Methylenetetrahydromethanopterin => 5,10-Methenyltetrahydromethanopterin. 5,10-Methylenetetrahydromethanopterin + NADP+ <=> 5,10-Methenyltetrahydromethanopterin + NADPH (R08059, EC 1.5.1.-). Catalysed by methylenetetrahydrofolate/methylenetetrahydromethanopterin dehydrogenase (NADP+): Mpop_1749; methylene-tetrahydromethanopterin dehydrogenase: Mpop_1780.
  2-Phospho-D-glycerate <=> 3-Phospho-D-glycerate (R01518, EC 5.4.2.11). Catalysed by 2,3-bisphosphoglycerate-dependent phosphoglycerate mutase: Mpop_2434.
  Formate => CO2. Formate + NAD+ <=> H+ + CO2 + NADH (R00519, EC 1.17.1.9). Catalysed by formate dehydrogenase: Mpop_3701; formate dehydrogenase major subunit: Mpop_0293, Mpop_0457, Mpop_4914; formate dehydrogenase iron-sulfur subunit: Mpop_0458, Mpop_4913; formate dehydrogenase subunit delta: Mpop_4915; formate dehydrogenase subunit gamma: Mpop_0459, Mpop_4912; formate dehydrogenase beta subunit: Mpop_0294.
  Formylmethanofuran => Formate. Formylmethanofuran + H2O <=> Formate + Methanofuran (R08060, EC 1.2.7.12). Catalysed by formylmethanofuran dehydrogenase subunit A: Mpop_1777; formylmethanofuran dehydrogenase subunit B: Mpop_1778; formylmethanofuran dehydrogenase subunit C: Mpop_1775.
  5,6,7,8-Tetrahydromethanopterin + Formaldehyde => 5,10-Methylenetetrahydromethanopterin. 5,6,7,8-Tetrahydromethanopterin + Formaldehyde <=> 5,10-Methylenetetrahydromethanopterin + H2O (R08058, EC 4.2.1.147). Catalysed by 5,6,7,8-tetrahydromethanopterin hydro-lyase: Mpop_1445, Mpop_1785, Mpop_3340.
  Methylamine => N-Methyl-L-glutamate. Methylamine + L-Glutamate <=> Ammonia + N-Methyl-L-glutamate (R01586, EC 2.1.1.21). Catalysed by methylamine---glutamate N-methyltransferase subunit A: Mpop_1575; methylamine---glutamate N-methyltransferase subunit B: Mpop_1574; methylamine---glutamate N-methyltransferase subunit C: Mpop_1573.
  N-Methyl-L-glutamate => Formaldehyde. N-Methyl-L-glutamate + Acceptor + H2O <=> L-Glutamate + Formaldehyde + Reduced acceptor (R00609, EC 1.5.99.5). Catalysed by methylglutamate dehydrogenase subunit A: Mpop_1577; methylglutamate dehydrogenase subunit B: Mpop_1578; methylglutamate dehydrogenase subunit C: Mpop_1579; methylglutamate dehydrogenase subunit D: Mpop_1580.

Other genes on the map:
  Mpop_4631: extracellular solute-binding protein family 3 [K16254]
  Mpop_4630: cytochrome c class I [K16255]
  Mpop_4626: MxaA protein, putative [K16256]
  Mpop_4625: von Willebrand factor type A [K16257]
  Mpop_4624: conserved hypothetical protein [K16258]
  Mpop_4623: von Willebrand factor type A [K16259]
  Mpop_4622: MxaD protein, putative [K16260]

Name of this pathway: Methane metabolism - Methylorubrum populi
KEGG pathway mpo00680
Class: Metabolism > Energy metabolism

Methane is metabolized principally by methanotrophs and methanogens in the global carbon cycle. Methanotrophs consume methane as the only source of carbon, while methanogens produce methane as a metabolic byproduct. Methylotrophs, which are microorganisms that can obtain energy for growth by oxidizing one-carbon compounds, such as methanol and methane, are situated between methanotrophs and methanogens. Methanogens can obtain energy for growth by converting a limited number of substrates to methane under anaerobic conditions. Three types of methanogenic pathways are known: CO2 to methane, methanol to methane, and acetate to methane. Methanogens use 2-mercaptoethanesulfonate (CoM; coenzyme M) as the terminal methyl carrier in methanogenesis and have four enzymes for CoM biosynthesis. Coenzyme B-Coenzyme M heterodisulfide reductase (Hdr), requiring for the final reaction steps of methanogenic pathway, is divided into two types: cytoplasmic HdrABC in most methanogens and membrane-bound HdrED in Methanosarcina species. In methanotrophs and methyltrophs methane is oxidized to form formaldehyde, which is at the diverging point for further oxidation to CO2 for energy source and assimilation for biosynthesis. There are three pathways that convert formaldehyde to C2 or C3 compounds: serine pathway, ribulose monophosphate pathway, and xylulose monophosphate pathway. The first two pathways are found in prokaryotes and the third is found in yeast. As a special case of methylotrophs, various amines can be used as carbon sources in trimethylamine metabolism.

Modules complete in this genome:
  Serine biosynthesis, glycerate-3P => serine (M00020)
  Formaldehyde assimilation, serine pathway (M00346)
